Organism: Domibacillus iocasae. Proteins placed by automatic annotation (unreviewed entries).

Sub-pathway: sulfite from sulfate
Step 1 of 3: sulfate adenylyltransferase (EC 2.7.7.4). Genes: sat (BA724_02225, A0A1E7DRJ2)
  sulfate + ATP + H(+) = adenosine 5'-phosphosulfate + diphosphate [RHEA:18133]
Step 2 of 3: adenylyl-sulfate kinase (EC 2.7.1.25). Genes: cysC (BA724_02230, A0A1E7DRE2)
  adenosine 5'-phosphosulfate + ATP = 3'-phosphoadenylyl sulfate + ADP + H(+) [RHEA:24152]

Sub-pathway: hydrogen sulfide from sulfite (NADPH route)
Step 1 of 1: assimilatory sulfite reductase (NADPH) (EC 1.8.1.2). Genes: cysI (BA724_00565, A0A1E7DU94)
  hydrogen sulfide + 3 NADP(+) + 3 H2O = sulfite + 3 NADPH + 4 H(+) [RHEA:13801]

Pathway: hydrogen sulfide biosynthesis (sulfur metabolism) in Domibacillus iocasae.
